AGORA2 Haemophilus parainfluenzae 215035 2 ISO5: Glycine, serine, alanine, and threonine metabolism
Organism: Haemophilus parainfluenzae 215035 2 ISO5
15 reactions and 14 genes.
Reactions are grouped by the subsystem they have in other AGORA2 strains.

1. aspartate kinase, irreversible (ASPKi)
   L-aspartate + ATP -> 4-Phospho-L-aspartate + ADP  (cytoplasm)
   Genes: Haemophilus_parainfluenzae_215035_2_ISO5__.RAST.CDS.187 or Haemophilus_parainfluenzae_215035_2_ISO5__.RAST.CDS.881

2. aspartate-semialdehyde dehydrogenase (ASAD), EC 1.2.1.11
   L-Aspartate 4-semialdehyde + NADP+ + phosphate <-> 4-Phospho-L-aspartate + H+ + NADPH  (cytoplasm)
   Genes: Haemophilus_parainfluenzae_215035_2_ISO5__.RAST.CDS.1411 or Haemophilus_parainfluenzae_215035_2_ISO5__.RAST.CDS.1017

3. Choline sulfate sulfohydrolase (CHOLSH), EC 3.1.6.6
   Choline sulfate + H2O -> Choline + H+ + sulfate  (cytoplasm)
   Genes: Haemophilus_parainfluenzae_215035_2_ISO5__.RAST.CDS.1616

4. glycine-cleavage complex (GCCc), EC 1.8.1.4
   Dihydrolipolprotein + NAD+ -> H+ + Lipoylprotein + NADH  (cytoplasm)
   Genes: Haemophilus_parainfluenzae_215035_2_ISO5__.RAST.CDS.468

5. glycerate dehydrogenase (GLYD), EC 1.1.1.29
   H+ + 3-hydroxypyruvate + NADH <-> D-glycerate + NAD+  (cytoplasm)
   Genes: Haemophilus_parainfluenzae_215035_2_ISO5__.RAST.CDS.1350

6. Glycerate dehydrogenase (NADP) (GLYDy), EC 1.1.1.79, 1.1.1.81
   H+ + 3-hydroxypyruvate + NADPH <-> D-glycerate + NADP+  (cytoplasm)
   Genes: Haemophilus_parainfluenzae_215035_2_ISO5__.RAST.CDS.1350

7. homoserine dehydrogenase (NADH) (HSDx), EC 1.1.1.3
   L-homoserine + NAD+ <-> L-Aspartate 4-semialdehyde + H+ + NADH  (cytoplasm)
   Genes: Haemophilus_parainfluenzae_215035_2_ISO5__.RAST.CDS.187

8. homoserine dehydrogenase (NADPH) (HSDy), EC 1.1.1.3
   L-homoserine + NADP+ <-> L-Aspartate 4-semialdehyde + H+ + NADPH  (cytoplasm)
   Genes: Haemophilus_parainfluenzae_215035_2_ISO5__.RAST.CDS.187

9. homoserine kinase (HSK), EC 2.7.1.39
   ATP + L-homoserine -> ADP + H+ + O-phosphonato-L-homoserine(2-)  (cytoplasm)
   Genes: Haemophilus_parainfluenzae_215035_2_ISO5__.RAST.CDS.186

10. Threonine Synthase (THRS), EC 4.2.3.1
   H2O + O-phosphonato-L-homoserine(2-) -> phosphate + L-threonine  (cytoplasm)
   Genes: Haemophilus_parainfluenzae_215035_2_ISO5__.RAST.CDS.185

11. L-Threonine Deaminase (THRD_L), EC 4.3.1.19
   L-threonine -> 2-Oxobutanoate + Ammonium  (cytoplasm)
   Genes: Haemophilus_parainfluenzae_215035_2_ISO5__.RAST.CDS.1430

12. 3-Phospho-D-glycerateNAD+ 2-oxidoreductase (PGCDr), EC 1.1.1.95
   3-Phospho-D-glycerate + NAD+ <-> 3-phosphonatooxypyruvate(3-) + H+ + NADH  (cytoplasm)
   Genes: Haemophilus_parainfluenzae_215035_2_ISO5__.RAST.CDS.1367

13. Phosphoserine Transaminase (PSERT), EC 2.6.1.52
   3-phosphonatooxypyruvate(3-) + L-glutamate -> 2-Oxoglutarate + O-Phospho-L-serine  (cytoplasm)
   Genes: Haemophilus_parainfluenzae_215035_2_ISO5__.RAST.CDS.43

14. Phosphoserine Phosphatase (L-Serine) (PSP_L), EC 3.1.3.3
   H2O + O-Phospho-L-serine -> phosphate + L-serine  (cytoplasm)
   Genes: Haemophilus_parainfluenzae_215035_2_ISO5__.RAST.CDS.1289

15. Glycine Hydroxymethyltransferase, Reversible (GHMT2r), EC 2.1.2.1
   L-serine + 5,6,7,8-Tetrahydrofolate <-> Glycine + H2O + 5,10-Methylenetetrahydrofolate  (cytoplasm)
   Genes: Haemophilus_parainfluenzae_215035_2_ISO5__.RAST.CDS.1250